# Vesicle trafficking > ER export trafficking > protein cargo receptor activities > P24 GPI-anchor protein cargo receptor complex > component p24-delta

Organism: Aquilegia oxysepala
Source: MapMan bin assignment (PLAZA 5.0)

Genes assigned to this bin (2):
- Aqoxy3G03476
- Aqoxy6G00182

Identifier: 22.1.2.1.2
Parent bin: Vesicle trafficking > ER export trafficking > protein cargo receptor activities > P24 GPI-anchor protein cargo receptor complex
